Redox homeostasis > thiol-based redox regulation > thioredoxin activities > H-type thioredoxin
Schrenkiella parvula, MapMan bin assignment (PLAZA 5.0)

Identifier: 10.4.3.2
Parent bin: Redox homeostasis > thiol-based redox regulation > thioredoxin activities

Genes assigned to this bin (12):
- Sp5g06050
- Sp5g11180
- Sp3g16000
- Sp3g07140
- Sp2g04810
- Sp4g23110
- Sp2g07740
- Sp1g17570
- Sp5g24990
- Sp1g10150
- Sp7g02130
- Sp1g33900
